IMP biosynthesis via salvage pathway in Flavobacterium araucananum

Class: Purine metabolism. Proteins placed by automatic annotation (unreviewed entries).

Sub-pathway: IMP from hypoxanthine
Step 1 of 1: hypoxanthine phosphoribosyltransferase (EC 2.4.2.8). Genes: B0A64_04460 (A0A227PH01)
  GMP + diphosphate = guanine + 5-phospho-alpha-D-ribose 1-diphosphate [RHEA:25424]
  IMP + diphosphate = hypoxanthine + 5-phospho-alpha-D-ribose 1-diphosphate [RHEA:17973]
